Organism: Epidermidibacterium keratini. Proteins placed by automatic annotation (unreviewed entries).

Sub-pathway: 4-amino-2-methyl-5-diphosphomethylpyrimidine from 5-amino-1-(5-phospho-D-ribosyl)imidazole
Step 2 of 3: hydroxymethylpyrimidine kinase (EC 2.7.1.49); phosphooxymethylpyrimidine kinase (EC 2.7.4.7). Genes: thiD (EK0264_03475, A0A7L4YJF8)
  4-amino-5-hydroxymethyl-2-methylpyrimidine + ATP = 4-amino-2-methyl-5-(phosphooxymethyl)pyrimidine + ADP + H(+) [RHEA:23096]
  4-amino-2-methyl-5-(phosphooxymethyl)pyrimidine + ATP = 4-amino-2-methyl-5-(diphosphooxymethyl)pyrimidine + ADP [RHEA:19893]

Sub-pathway: 4-methyl-5-(2-phosphoethyl)-thiazole from 5-(2-hydroxyethyl)-4-methylthiazole
Step 1 of 1: hydroxyethylthiazole kinase (EC 2.7.1.50). Genes: thiM (EK0264_03485, A0A7L4YLK6)
  5-(2-hydroxyethyl)-4-methylthiazole + ATP = 4-methyl-5-(2-phosphooxyethyl)-thiazole + ADP + H(+) [RHEA:24212]

Sub-pathway: thiamine phosphate from 4-amino-2-methyl-5-diphosphomethylpyrimidine and 4-methyl-5-(2-phosphoethyl)-thiazole
Step 1 of 1: thiamine phosphate synthase (EC 2.5.1.3). Genes: thiE (EK0264_03480, A0A7L4YJM6)
  2-[(2R,5Z)-2-carboxy-4-methylthiazol-5(2H)-ylidene]ethyl phosphate + 4-amino-2-methyl-5-(diphosphooxymethyl)pyrimidine + 2 H(+) = thiamine phosphate + CO2 + diphosphate [RHEA:47844]
  2-(2-carboxy-4-methylthiazol-5-yl)ethyl phosphate + 4-amino-2-methyl-5-(diphosphooxymethyl)pyrimidine + 2 H(+) = thiamine phosphate + CO2 + diphosphate [RHEA:47848]
  4-methyl-5-(2-phosphooxyethyl)-thiazole + 4-amino-2-methyl-5-(diphosphooxymethyl)pyrimidine + H(+) = thiamine phosphate + diphosphate [RHEA:22328]

Sub-pathway: thiamine diphosphate from thiamine phosphate
Step 1 of 1: thiamine-phosphate kinase (EC 2.7.4.16). Genes: thiL (EK0264_16965, A0A7L4YS62)
  thiamine phosphate + ATP = thiamine diphosphate + ADP [RHEA:15913]

Not placed at a step:
Member: pyridoxal kinase (EC 2.7.1.35). Genes: EK0264_07900 (A0A7L4YLP8)
  pyridoxal + ATP = pyridoxal 5'-phosphate + ADP + H(+) [RHEA:10224]

Pathway: thiamine diphosphate biosynthesis (cofactor biosynthesis) in Epidermidibacterium keratini.
